Organism: Thermus filiformis. Proteins placed by automatic annotation (unreviewed entries).

Sub-pathway: (S)-malate from isocitrate
Step 2 of 2: malate synthase (EC 2.3.3.9). Genes: THFILI_08915 (A0A0A2X9L6)
  glyoxylate + acetyl-CoA + H2O = (S)-malate + CoA + H(+) [RHEA:18181]

Pathway: glyoxylate cycle (carbohydrate metabolism) in Thermus filiformis.
